Organism: Neophocaena asiaeorientalis asiaeorientalis. Proteins placed by automatic annotation (unreviewed entries).

Sub-pathway: (S)-3-hydroxy-3-methylglutaryl-CoA from 3-isovaleryl-CoA
Step 1 of 3: isovaleryl-CoA dehydrogenase (EC 1.3.8.4); short-chain acyl-CoA dehydrogenase (EC 1.3.8.1). Genes: IVD (A0A341AFF3)
  3-methylbutanoyl-CoA + oxidized [electron-transfer flavoprotein] + H(+) = 3-methylbut-2-enoyl-CoA + reduced [electron-transfer flavoprotein] [RHEA:12276]
  pentanoyl-CoA + oxidized [electron-transfer flavoprotein] + H(+) = (2E)-pentenoyl-CoA + reduced [electron-transfer flavoprotein] [RHEA:43456]
  hexanoyl-CoA + oxidized [electron-transfer flavoprotein] + H(+) = (2E)-hexenoyl-CoA + reduced [electron-transfer flavoprotein] [RHEA:43464]
  butanoyl-CoA + oxidized [electron-transfer flavoprotein] + H(+) = (2E)-butenoyl-CoA + reduced [electron-transfer flavoprotein] [RHEA:24004]
Step 2 of 3: methylcrotonoyl-CoA carboxylase (EC 6.4.1.4). Genes: MCCC2 (A0A341CBM8)
  3-methylbut-2-enoyl-CoA + hydrogencarbonate + ATP = 3-methyl-(2E)-glutaconyl-CoA + ADP + phosphate + H(+) [RHEA:13589]

Pathway: L-leucine degradation (amino-acid degradation) in Neophocaena asiaeorientalis asiaeorientalis.
